AMP biosynthesis via salvage pathway in Peptacetobacter hiranonis DSM 13275

Class: Purine metabolism. Proteins placed by automatic annotation (unreviewed entries).

Sub-pathway: AMP from ADP
Step 1 of 1: adenylate kinase (EC 2.7.4.3). Genes: adk (CLOHIR_01598, B6G0E2)
  AMP + ATP = 2 ADP [RHEA:12973]

Sub-pathway: AMP from adenine
Step 1 of 1: adenine phosphoribosyltransferase (EC 2.4.2.7). Genes: apt (CLOHIR_02004, B6G1J7)
  AMP + diphosphate = 5-phospho-alpha-D-ribose 1-diphosphate + adenine [RHEA:16609]
